# Nicotinate and nicotinamide metabolism - Nitratidesulfovibrio vulgaris Miyazaki F
KEGG pathway dvm00760
Organism: Nitratidesulfovibrio vulgaris Miyazaki F (Prokaryotes > Bacteria > Thermodesulfobacteriota > Nitratidesulfovibrio)
Genes are placed on KEGG's reference pathway by orthology. The organism may not use every step.
Class: Metabolism > Metabolism of cofactors and vitamins

[NAD biosynthesis, aspartate => quinolinate => NAD (module M00115, complete in this genome)]
1. L-Aspartate => Iminoaspartate. L-Aspartate + Oxygen <=> Iminoaspartate + Hydrogen peroxide (R00481, EC 1.4.3.16). Catalysed by L-aspartate oxidase: DvMF_0526, DvMF_2358.
2. Iminoaspartate => Quinolinate. Quinolinate + 2 H2O + Orthophosphate <=> Iminoaspartate + Glycerone phosphate (R04292, EC 2.5.1.72). Catalysed by quinolinate synthase: DvMF_0525.
3. Quinolinate => Nicotinate D-ribonucleotide. Nicotinate D-ribonucleotide + Diphosphate + CO2 <=> Quinolinate + 5-Phospho-alpha-D-ribose 1-diphosphate (R03348, EC 2.4.2.19). Catalysed by nicotinate-nucleotide pyrophosphorylase (carboxylating): DvMF_0524.
4. Nicotinate D-ribonucleotide <=> Deamino-NAD+. ATP + Nicotinate D-ribonucleotide <=> Diphosphate + Deamino-NAD+ (R03005, EC 2.7.7.18). Catalysed by nicotinate-nucleotide adenylyltransferase: DvMF_0613.
5. Deamino-NAD+ => NAD+. ATP + Deamino-NAD+ + L-Glutamine + H2O <=> AMP + Diphosphate + NAD+ + L-Glutamate (R00257, EC 6.3.5.1). Catalysed by NAD+ synthase (glutamine-hydrolysing): DvMF_0449.

[Further reactions]
- Nicotinate D-ribonucleotide => Nicotinate D-ribonucleoside. Nicotinate D-ribonucleotide + H2O <=> Nicotinate D-ribonucleoside + Orthophosphate (R03346, EC 3.1.3.5). Catalysed by 5'/3'-nucleotidase: DvMF_0021, DvMF_2962.
- Nicotinate D-ribonucleoside <=> Nicotinate. Nicotinate D-ribonucleoside + Orthophosphate <=> Nicotinate + alpha-D-Ribose 1-phosphate + H+ (R02295, EC 2.4.2.1). Catalysed by purine-nucleoside phosphorylase: DvMF_0821.
- Deamino-NAD+ => Nicotinate D-ribonucleotide. Deamino-NAD+ + H2O <=> AMP + Nicotinate D-ribonucleotide (R03004, EC 3.6.1.9). Catalysed by nucleoside triphosphate diphosphatase: DvMF_3078.
- NAD+ => Nicotinamide D-ribonucleotide. NAD+ + H2O <=> AMP + Nicotinamide D-ribonucleotide (R00103, EC 3.6.1.9). Catalysed by nucleoside triphosphate diphosphatase: DvMF_3078.
- Nicotinamide D-ribonucleotide <=> NAD+. ATP + Nicotinamide D-ribonucleotide <=> Diphosphate + NAD+ (R00137, EC 2.7.7.18). Catalysed by nicotinate-nucleotide adenylyltransferase: DvMF_0613.
- NAD+ => NADP+. ATP + NAD+ <=> ADP + NADP+ (R00104, EC 2.7.1.23). Catalysed by NAD+ kinase: DvMF_0581.
- Nicotinamide D-ribonucleotide => Nicotinate D-ribonucleotide. Nicotinamide D-ribonucleotide + H2O <=> Nicotinate D-ribonucleotide + Ammonia (R02322, EC 3.5.1.42). Catalysed by nicotinamide-nucleotide amidase: DvMF_0903.
- Nicotinamide D-ribonucleotide => Nicotinamide-beta-riboside. Nicotinamide D-ribonucleotide + H2O <=> Nicotinamide-beta-riboside + Orthophosphate (R02323, EC 3.1.3.5). Catalysed by 5'/3'-nucleotidase: DvMF_0021, DvMF_2962.
- Nicotinamide-beta-riboside <=> Nicotinamide. Nicotinamide-beta-riboside + Orthophosphate <=> Nicotinamide + alpha-D-Ribose 1-phosphate (R02294, EC 2.4.2.1). Catalysed by purine-nucleoside phosphorylase: DvMF_0821.

[Modules complete in this genome]
- NAD biosynthesis, aspartate => quinolinate => NAD (M00115)
